Organism: Brucella melitensis bv. 1 str. 16M. Proteins placed by automatic annotation (unreviewed entries).

Sub-pathway: L-glutamate from L-proline
Step 2 of 2: L-glutamate gamma-semialdehyde dehydrogenase (EC 1.2.1.88); proline dehydrogenase (EC 1.5.5.2). Genes: BMEII0564 (Q8YCG6)
  L-glutamate 5-semialdehyde + NAD(+) + H2O = L-glutamate + NADH + 2 H(+) [RHEA:30235]
  L-proline + a quinone = (S)-1-pyrroline-5-carboxylate + a quinol + H(+) [RHEA:23784]

Pathway: L-proline degradation into L-glutamate (amino-acid degradation) in Brucella melitensis bv. 1 str. 16M.
